Organism: Ceratophyllum demersum
Source: MapMan bin assignment (PLAZA 5.0)

Genes assigned to this bin (17):
CDE06G2426 CDE09G1222 CDE02G0219 CDE05G1681 CDE04G3379 CDE11G1059 CDE06G2078 CDE09G0106 CDE11G1029 CDE05G1675 CDE12G0544 CDE06G1821 CDE02G0822 CDE08G1172 CDE06G0584 CDE06G1600 CDE02G2009

MapMan bin: RNA biosynthesis > transcriptional regulation > transcription factor (TUB)
Identifier: 15.5.21
Parent bin: RNA biosynthesis > transcriptional regulation
